A KEGG organism pathway
Organism: Myotis yumanensis (Yuma myotis) (Eukaryotes > Animals > Mammals > Chiroptera)
Derived from the reference map by orthology, which does not show that the pathway is active here.

Reaction sequence 1
1) 3-Phospho-D-glycerate <=> 3-Phosphonooxypyruvate. 3-Phospho-D-glycerate + NAD+ <=> 3-Phosphonooxypyruvate + NADH + H+ (R01513, EC 1.1.1.95). Catalysed by D-3-phosphoglycerate dehydrogenase / 2-oxoglutarate reductase: PHGDH (138996239).
2) 3-Phosphonooxypyruvate <=> O-Phospho-L-serine. O-Phospho-L-serine + 2-Oxoglutarate <=> 3-Phosphonooxypyruvate + L-Glutamate (R04173, EC 2.6.1.52). Catalysed by phosphoserine aminotransferase: PSAT1 (139021166).
3) O-Phospho-L-serine => L-Serine. O-Phospho-L-serine + H2O <=> L-Serine + Orthophosphate (R00582, EC 3.1.3.3). Catalysed by phosphoserine phosphatase: PSPH (139009006).

Reaction sequence 2
1) Choline => Betaine aldehyde. Choline + Acceptor <=> Betaine aldehyde + Reduced acceptor (R01025, EC 1.1.99.1). Catalysed by choline dehydrogenase: CHDH (138992216).
2) Betaine aldehyde => Betaine. Betaine aldehyde + NAD+ + H2O <=> Betaine + NADH + 2 H+ (R02565, EC 1.2.1.8). Catalysed by aldehyde dehydrogenase family 7 member A1: ALDH7A1 (139008848). Alternatively: Betaine aldehyde + NADP+ + H2O <=> Betaine + NADPH + 2 H+ (R02566, EC 1.2.1.8). Catalysed by aldehyde dehydrogenase family 7 member A1: ALDH7A1.

Reaction sequence 3
1) Glycine + Lipoylprotein <=> [Protein]-S8-aminomethyldihydrolipoyllysine + CO2 (R03425, EC 1.4.4.2). Catalysed by glycine cleavage system P protein (glycine dehydrogenase): GLDC (139021251).
2) [Protein]-S8-aminomethyldihydrolipoyllysine + Tetrahydrofolate <=> Dihydrolipoylprotein + 5,10-Methylenetetrahydrofolate + Ammonia (R04125, EC 2.1.2.10). Catalysed by glycine cleavage system T protein (aminomethyltransferase): AMT (138992456).
3) Dihydrolipoylprotein => Lipoylprotein. Dihydrolipoylprotein + NAD+ <=> Lipoylprotein + NADH + H+ (R03815, EC 1.8.1.4). Catalysed by dihydrolipoyl dehydrogenase: DLD (139016519).
4) From the substrate of step 2: Glycine + Tetrahydrofolate => Ammonia + 5,10-Methylenetetrahydrofolate. Glycine + Tetrahydrofolate + NAD+ <=> 5,10-Methylenetetrahydrofolate + Ammonia + CO2 + NADH + H+ (R01221, EC 1.4.1.27). Catalysed by glycine cleavage system P protein (glycine dehydrogenase): GLDC; dihydrolipoyl dehydrogenase: DLD; glycine cleavage system T protein (aminomethyltransferase): AMT; glycine cleavage system H protein: GCSH (138996812), 139015804.

Reaction sequence 4
1) Betaine => N,N-Dimethylglycine. Betaine + L-Homocysteine <=> N,N-Dimethylglycine + L-Methionine (R02821, EC 2.1.1.5). Catalysed by betaine-homocysteine S-methyltransferase: 139008705.
2) N,N-Dimethylglycine => Sarcosine. N,N-Dimethylglycine + Tetrahydrofolate + Electron-transferring flavoprotein <=> Sarcosine + 5,10-Methylenetetrahydrofolate + Reduced electron-transferring flavoprotein (R01565, EC 1.5.8.4). Catalysed by dimethylglycine dehydrogenase: DMGDH (139008703).
3) Sarcosine => Glycine. Sarcosine + Tetrahydrofolate + Electron-transferring flavoprotein <=> Glycine + 5,10-Methylenetetrahydrofolate + Reduced electron-transferring flavoprotein (R00611, EC 1.5.8.3). Catalysed by sarcosine dehydrogenase: SARDH (139020643).

Reaction sequence 5
1) L-Serine + L-Homocysteine => L-Cystathionine. L-Serine + L-Homocysteine <=> L-Cystathionine + H2O (R01290, EC 4.2.1.22). Catalysed by cystathionine beta-synthase: CBS (139004254).
2) L-Cystathionine <=> L-Cysteine. L-Cystathionine + H2O <=> L-Cysteine + Ammonia + 2-Oxobutanoate (R01001, EC 4.4.1.1). Catalysed by cystathionine gamma-lyase: CTH (139003467).

Reaction sequence 6
1) L-Arginine => Guanidinoacetate. L-Arginine + Glycine <=> L-Ornithine + Guanidinoacetate (R00565, EC 2.1.4.1). Catalysed by glycine amidinotransferase: GATM (139015812).
2) Guanidinoacetate => Creatine. S-Adenosyl-L-methionine + Guanidinoacetate <=> S-Adenosyl-L-homocysteine + Creatine (R01883, EC 2.1.1.2). Catalysed by guanidinoacetate N-methyltransferase: GAMT (139010767).
3) Creatine => Phosphocreatine. ATP + Creatine <=> ADP + Phosphocreatine (R01881, EC 2.7.3.2). Catalysed by creatine kinase: CKB (139008379), CKMT2 (139008722), 139016128; creatine kinase M-type: CKM (138999631).
4) Phosphocreatine => Creatinine. Phosphocreatine <=> Creatinine + Orthophosphate (R07420). Non-enzymatic.

Further reactions
  Sarcosine => Glycine. Sarcosine + H2O + Oxygen <=> Glycine + Formaldehyde + Hydrogen peroxide (R00610, EC 1.5.3.1). Catalysed by sarcosine oxidase / L-pipecolate oxidase: PIPOX (138994342).
  Glycine <=> L-Serine. 5,10-Methylenetetrahydrofolate + Glycine + H2O <=> Tetrahydrofolate + L-Serine (R00945, EC 2.1.2.1). Catalysed by glycine hydroxymethyltransferase: SHMT1 (138994799), SHMT2 (139006998).
  L-Serine => Pyruvate. L-Serine <=> Pyruvate + Ammonia (R00220, EC 4.3.1.17, 4.3.1.19). Catalysed by L-serine/L-threonine ammonia-lyase: SDSL (138997573), SDS (138997947).
  Glycine => Glyoxylate. Glycine + H2O + Oxygen <=> Glyoxylate + Ammonia + Hydrogen peroxide (R00366, EC 1.4.3.3). Catalysed by D-amino-acid oxidase: DAO (138997860).
  Glycine <=> Sarcosine. S-Adenosyl-L-methionine + Glycine <=> S-Adenosyl-L-homocysteine + Sarcosine (R00367, EC 2.1.1.20). Catalysed by glycine N-methyltransferase: GNMT (139012510).
  Glycine <=> L-2-Amino-3-oxobutanoic acid. Acetyl-CoA + Glycine <=> CoA + L-2-Amino-3-oxobutanoic acid (R00371, EC 2.3.1.29). Catalysed by glycine C-acetyltransferase: GCAT (139007544).
  Aminoacetone => Methylglyoxal. Aminoacetone + H2O + Oxygen <=> Methylglyoxal + Ammonia + Hydrogen peroxide (R02529, EC 1.4.3.21). Catalysed by primary-amine oxidase: AOC2 (138993757), AOC3 (138994084), 138994382.
  Glycine <=> Glyoxylate. Glycine + 2-Oxoglutarate <=> Glyoxylate + L-Glutamate (R00372, EC 2.6.1.44). Catalysed by alanine-glyoxylate transaminase / (R)-3-amino-2-methylpropionate-pyruvate transaminase: AGXT2 (139008016); alanine-glyoxylate transaminase / serine-glyoxylate transaminase / serine-pyruvate transaminase: AGXT (139015162).
  Glycine => 5-Aminolevulinate. Succinyl-CoA + Glycine <=> 5-Aminolevulinate + CoA + CO2 (R00830, EC 2.3.1.37). Catalysed by 5-aminolevulinate synthase: ALAS1 (138992519).
  L-Threonine => 2-Oxobutanoate. L-Threonine <=> 2-Oxobutanoate + Ammonia (R00996, EC 4.3.1.19). Catalysed by L-serine/L-threonine ammonia-lyase: SDSL, SDS.
  L-Serine <=> Hydroxypyruvate. L-Serine + Pyruvate <=> Hydroxypyruvate + L-Alanine (R00585, EC 2.6.1.51). Catalysed by alanine-glyoxylate transaminase / serine-glyoxylate transaminase / serine-pyruvate transaminase: AGXT.
  L-Serine <=> Glycine. L-Serine + Glyoxylate <=> Hydroxypyruvate + Glycine (R00588, EC 2.6.1.45). Catalysed by alanine-glyoxylate transaminase / serine-glyoxylate transaminase / serine-pyruvate transaminase: AGXT.
  L-Serine <=> D-Serine (R00589, EC 5.1.1.18). Catalysed by serine racemase: SRR (138994615).
  L-Serine => L-Cysteine. L-Serine + Hydrogen sulfide <=> L-Cysteine + H2O (R00891, EC 4.2.1.22). Catalysed by cystathionine beta-synthase: CBS.
  D-Glycerate <=> Hydroxypyruvate. D-Glycerate + NAD+ <=> Hydroxypyruvate + NADH + H+ (R01388, EC 1.1.1.81). Catalysed by glyoxylate/hydroxypyruvate reductase: GRHPR (139021022).
  D-Glycerate <=> Hydroxypyruvate. D-Glycerate + NADP+ <=> Hydroxypyruvate + NADPH + H+ (R01392, EC 1.1.1.79, 1.1.1.81). Catalysed by glyoxylate/hydroxypyruvate reductase: GRHPR.
  D-Glycerate => 2-Phospho-D-glycerate. D-Glycerate + ATP <=> 2-Phospho-D-glycerate + ADP (R08572, EC 2.7.1.165). Catalysed by glycerate 2-kinase: GLYCTK (138992182).
  2-Phospho-D-glycerate <=> 3-Phospho-D-glycerate (R01518, EC 5.4.2.11). Catalysed by 2,3-bisphosphoglycerate-dependent phosphoglycerate mutase: PGAM2 (139017063), PGAM1 (139021853); bisphosphoglycerate/phosphoglycerate mutase: BPGM (139016213).

Name of this pathway: Glycine, serine and threonine metabolism - Myotis yumanensis (Yuma myotis)
KEGG pathway myum00260
Class: Metabolism > Amino acid metabolism

Serine is derived from 3-phospho-D-glycerate, an intermediate of glycolysis, and glycine is derived from serine. Threonine is an essential amino acid, which animals cannot synthesize. In bacteria and plants, threonine is derived from aspartate.

Modules complete in this genome
  Serine biosynthesis, glycerate-3P => serine (M00020)
  Cysteine biosynthesis, homocysteine + serine => cysteine (M00338)
  Creatine pathway (M00047)
  Betaine biosynthesis, choline => betaine (M00555)
  Glycine cleavage system (M00621)
  Betaine metabolism, animals, betaine => glycine (M00974)
